Organism: Sorghum bicolor
Source: MapMan bin assignment (PLAZA 5.0)

Genes assigned to this bin (1):
- LOC8082472 (regulator of telomere elongation helicase 1)

MapMan bin: Cell cycle organisation > cell cycle control > regulation > regulatory helicase (RTEL)
Identifier: 13.1.2.6
Parent bin: Cell cycle organisation > cell cycle control > regulation
